Organism: Bos taurus

Inferred computationally, by protein orthology, from the curated human pathway; names of forms and residue numbers follow that pathway's proteins.

Steps in order:

Reaction 1: RPA binds to the Flap
Reaction: RPA heterotrimer + Processive complex:Okazaki fragment:Flap => Processive complex:Okazaki fragment:Flap:RPA heterotrimer
Location: nucleoplasm
Where:
  RPA heterotrimer = complex of RPA2, RPA1, RPA3
  Processive complex:Okazaki fragment:Flap = complex of Flap, Processive complex:Okazaki fragment complex
  Processive complex:Okazaki fragment complex = complex of Processive complex, Okazaki fragment
  Processive complex = complex of RNA primer-DNA primer:origin duplex:PCNA, DNA Polymerase delta tetramer
  RNA primer-DNA primer:origin duplex:PCNA = complex of PCNA homotrimer, RNA primer-DNA primer:origin duplex
  PCNA homotrimer = complex of 3 PCNA
  RNA primer-DNA primer:origin duplex = complex of RNA primer:origin duplex:DNA polymerase alpha:primase complex, DNA primer
  RNA primer:origin duplex:DNA polymerase alpha:primase complex = complex of origin of replication, DNA polymerase alpha:primase, RNA primer
  DNA polymerase alpha:primase = complex of POLA1, PRIM1:PRIM2, POLA2
  PRIM1:PRIM2 = complex of PRIM1, PRIM2
  DNA Polymerase delta tetramer = complex of POLD3, POLD4, POLD2, POLD1
  Processive complex:Okazaki fragment:Flap:RPA heterotrimer = complex of RPA heterotrimer, Processive complex:Okazaki fragment:Flap
PMID: 11473323
Follows, from another pathway: Formation of the Flap Intermediate
Next: step 2

Reaction 2: Recruitment of Dna2 endonuclease
Reaction: DNA2 + Processive complex:Okazaki fragment:Flap:RPA heterotrimer => Processive complex:Okazaki fragment:Flap:RPA heterotrimer:dna2
Location: nucleoplasm
Where:
  Processive complex:Okazaki fragment:Flap:RPA heterotrimer:dna2 = complex of DNA2, Processive complex:Okazaki fragment:Flap:RPA heterotrimer
PMID: 11473323
Next: step 3

Reaction 3: Removal of RNA primer and dissociation of RPA and Dna2
Reaction: Processive complex:Okazaki fragment:Flap:RPA heterotrimer:dna2 => UMP + CMP + Processive complex:Okazaki fragments:Remaining Flap + AMP + GMP + DNA2 + RPA heterotrimer
Location: nucleoplasm
Where:
  UMP = uridine 5'-monophosphate(2-)
  CMP = cytidine 5'-monophosphate(2-)
  Processive complex:Okazaki fragments:Remaining Flap = complex of Processive complex, Remaining Flap, Okazaki fragment
  GMP = guanosine 5'-monophosphate(2-)
PMID: 11473323, 10748138
Next: step 4

Reaction 4: Removal of remaining Flap
Reaction: Processive complex:Okazaki fragments:Remaining Flap => Processive complex:nicked DNA from adjacent Okazaki fragments
Location: nucleoplasm
Enzyme or catalyst: FEN1, 5'-flap endonuclease activity
Where:
  Processive complex:nicked DNA from adjacent Okazaki fragments = complex of Processive complex, Okazaki fragment minus Flap
PMID: 9080773, 10806216, 7876218, 8131753, 8824221, 10409700, 11825897
Leads on, in another pathway, to: Joining of adjacent Okazaki fragments

Participating genes (14): DNA2, FEN1, PCNA, POLA1, POLA2, POLD1, POLD2, POLD3, POLD4, PRIM1, PRIM2, RPA1, RPA2, RPA3

Pathway: Removal of the Flap Intermediate
Reactome R-BTA-69166

Parent pathway: Processive synthesis on the lagging strand

PMID: 7926735, 7644470, 8131753, 1671046